Pathway: Alanine, aspartate and glutamate metabolism - Candidatus Nanohalovita haloferacivicina
KEGG pathway nhf00250
Organism: Candidatus Nanohalovita haloferacivicina (Prokaryotes > Archaea > Nanohalarchaeota > Nanohalovita)
Genes are placed on KEGG's reference pathway by orthology. The organism may not use every step.
Only part of this genome's gene assignments is listed here.
Class: Metabolism > Amino acid metabolism

Reactions:
  L-Aspartate <=> Oxaloacetate. L-Aspartate + 2-Oxoglutarate <=> Oxaloacetate + L-Glutamate (R00355, EC 2.6.1.1). Catalysed by aspartate aminotransferase: aspB (HBNXNv_0068).
